# Protein translocation > nucleus > nucleocytoplasmic transport > cargo receptor activities > export karyopherin (XPO2)

Organism: Cardamine hirsuta
Source: MapMan bin assignment (PLAZA 5.0)

Genes assigned to this bin (3):
- CARHR141850
- CARHR193560
- CARHR195690

Identifier: 23.5.1.2.10
Parent bin: Protein translocation > nucleus > nucleocytoplasmic transport > cargo receptor activities
